Organism: Pseudomonas cavernicola. Proteins placed by automatic annotation (unreviewed entries).

Member: acyl phosphate:glycerol-3-phosphate acyltransferase (EC 2.3.1.275). Genes: plsY (D3879_02995, A0A418XIM6)
  an acyl phosphate + sn-glycerol 3-phosphate = a 1-acyl-sn-glycero-3-phosphate + phosphate [RHEA:34075]
Member: phosphate acyltransferase (EC 2.3.1.274). Genes: plsX (D3879_10685, A0A418XMG7)
  a fatty acyl-[ACP] + phosphate = an acyl phosphate + holo-[ACP] [RHEA:42292]

Pathway: phospholipid metabolism (lipid metabolism) in Pseudomonas cavernicola.
